# Polyamine metabolism > putrescine biosynthesis

Organism: Lolium perenne
Source: MapMan bin assignment (PLAZA 5.0)

Polyamine metabolism > putrescine biosynthesis > plastidial/nuclear pathway (3):
- V3.Lp_chr2_0G15494
- V3.Lp_chr6_0G10726
- V3.Lp_chr7_0.1G560

Polyamine metabolism > putrescine biosynthesis > cytosolic pathway (6):
- V3.Lp_chr1_0G19584
- V3.Lp_chr1_0G19592
- V3.Lp_chr5_0G17868
- V3.Lp_chr5_0G16676
- V3.Lp_chr5_0G17878
- V3.Lp_chr5_0G17874

Identifier: 8.1
Parent bin: Polyamine metabolism
Child terms with annotated genes: Polyamine metabolism > putrescine biosynthesis > plastidial/nuclear pathway (3); Polyamine metabolism > putrescine biosynthesis > cytosolic pathway (6)
